Organism: Pseudonocardia autotrophica NBRC 12743, genome GCF_003945385.1 (Actinomycetota); 9 of 10 orthologous groups of one pathway present.

- PyrB, Asparta (COG0540; Hte carbamoyltransferase, catalytic subunit): Pdca_RS15550 (WP_085913904.1, 314 aa)
- AllB, Dihydroorotase (COG0044; EC 3.5.2.3): Pdca_RS11275 (WP_085914223.1, 454 aa), Pdca_RS15555 (WP_085913937.1, 430 aa), Pdca_RS32855 (WP_125911653.1, 372 aa)
- PyrD, Dihydroorotate dehydrogenase (COG0167; EC 1.3.5.2): Pdca_RS03200 (WP_085916201.1, 368 aa)
- PyrE, Orotate phosphoribosyltransferase (COG0461; EC 2.4.2.10): Pdca_RS32685 (WP_085914561.1, 185 aa)
- PyrF, Orotidine-5'-phosphate decarboxylase (COG0284; EC 4.1.1.23): Pdca_RS04775 (WP_197719923.1, 240 aa), Pdca_RS15570 (WP_085913901.1, 278 aa)
- Adk, Adenylate kinase (COG0563; EC 2.7.4.3): Pdca_RS22845 (WP_197719803.1, 192 aa), Pdca_RS28820 (WP_085912604.1, 184 aa)
- PyrH, Uridylate kinase (COG0528; EC 2.7.4.22): Pdca_RS14835 (WP_085912140.1, 275 aa), Pdca_RS16715 (WP_085912299.1, 248 aa)
- Ndk, Nucleoside diphosphate kinase (COG0105; EC 2.7.4.6): Pdca_RS23905 (WP_085913255.1, 136 aa)
- PyrG, CTP synthase (UTP-ammonia lyase) (COG0504; EC 6.3.4.2): Pdca_RS20030 (WP_166665845.1, 620 aa)
Not found in this genome: PyrC (COG0418)

Pathway or system: Pyrimidine biosynthesis.
